KBase model GCF_001305615.1: Lipopolysaccharide biosynthesis
Organism: Actibacterium sp. EMB200-NS6
18 reactions and 10 genes.
The model file names no subsystems; reactions are grouped by the subsystem or pathway that their identifiers have in BiGG, VMH, KEGG or MetaCyc, so a group may be only a fragment of its pathway.

- H2O + Phosphoenolpyruvate + D-Arabinose5-phosphate -> Phosphate + 3-Deoxy-D-manno-octulosonate8-phosphate in the cytosol. phosphoenolpyruvate:D-arabinose-5-phosphate C-(1-carboxyvinyl)transferase (phosphate-hydrolysing, 2-carboxy-2-oxoethyl-forming) (EC 2.5.1.55, 4.1.2.16), encoded by TQ29_RS10130.
- H2O + 3-Deoxy-D-manno-octulosonate8-phosphate -> Phosphate + KDO in the cytosol. 3-Deoxy-D-manno-octulosonate-8-phosphate 8-phosphohydrolase (EC 3.1.3.45), no gene assigned.
- CTP + KDO -> PPi + H+ + CMP-KDO in the cytosol. CTP:3-deoxy-D-manno-octulosonate cytidylyltransferase (EC 2.7.7.38), encoded by TQ29_RS00460.
- CMP-KDO + KDO-lipid IV(A) <-> CMP + H+ + kdo2-lipid iva in the cytosol. CMP-3-deoxy-D-manno-oct-2-ulosonate:(KDO)-lipid IVA 3-deoxy-D-manno-oct-2-ulosonate transferase (EC 2.4.99.13), encoded by TQ29_RS17020 and TQ29_RS05575.
- kdo2-lipid iva + Dodecanoyl-ACP -> Lauroyl-KDO2-lipid IV(A) + ACP in the cytosol. Endotoxin Synthesis (lauroyl transferase) (EC 2.3.1.-, 2.3.1.241), encoded by TQ29_RS07955.
- Lauroyl-KDO2-lipid IV(A) + Myristoyl-ACP -> kdo2-lipid a + ACP in the cytosol. Endotoxin Synthesis (myristoyl transferase) (EC 2.3.1.-), no gene assigned.
- CMP-KDO + Lipid IV(A) <-> CMP + H+ + KDO-lipid IV(A) in the cytosol. CMP-3-deoxy-D-manno-oct-2-ulosonate:lipid IVA 3-deoxy-D-manno-oct-2-ulosonate transferase (EC 2.4.99.12), encoded by TQ29_RS17020 and TQ29_RS05575.
- UDP-N-acetylglucosamine + H+ + HMA -> UDP-3-O-(beta-hydroxymyristoyl)-N-acetylglucosamine + ACP in the cytosol. (R)-3-Hydroxytetradecanoly-[acyl-carrier-protein]:UDP-N-acetyl-glucosamine 3-O-(3-hydroxytetradecanoyl)transferase (EC 2.3.1.129), encoded by TQ29_RS08565.
- H2O + UDP-3-O-(beta-hydroxymyristoyl)-N-acetylglucosamine <-> Acetate + UDP-3-O-(beta-hydroxymyristoyl)-D-glucosamine in the cytosol. UDP-3-O-[(3R)-3-hydroxymyristoyl]-N-acetylglucosamine amidohydrolase (EC 3.5.1.108), encoded by TQ29_RS06055.
- UDP-3-O-(beta-hydroxymyristoyl)-D-glucosamine + HMA -> UDP-2,3-bis(3-hydroxytetradecanoyl)glucosamine + ACP in the cytosol. (3R)-3-hydroxymyristoyl-[acyl-carrier protein]:UDP-3-O-[(3R)-3-hydroxymyristoyl]-alpha-D-glucosamine N-acetyltransferase (EC 2.3.1.191), encoded by TQ29_RS08405.
- UDP-2,3-bis(3-hydroxytetradecanoyl)glucosamine + Lipid X <-> UDP + Lipid A disaccharide in the cytosol. UDP-2,3-bis(3-hydroxytetradecanoyl)glucosamine:2,3-bis-(3-hydroxytetradecanoyl)-alpha-D-glucosaminyl-1-phosphate 2,3-bis(3-hydroxytetradecanoyl)-glucosaminyltransferase (EC 2.4.1.182), encoded by TQ29_RS08575.
- ATP + Lipid A disaccharide <-> ADP + H+ + Lipid IV(A) in the cytosol. ATP:2,3,2',3'-tetrakis(3-hydroxytetradecanoyl)-D-glucosaminyl-beta-D-1,6-glucosaminyl-alpha-phosphate 4-O'-phosphotransferase (EC 2.7.1.130), encoded by TQ29_RS17025.
- H2O + UDP-2,3-bis(3-hydroxytetradecanoyl)glucosamine -> 2 H+ + UMP + Lipid X in the cytosol. UDP-2,3-bis[(3R)-3-hydroxymyristoyl]-alpha-D-glucosamine 2,3-bis[(3R)-3-hydroxymyristoyl]-beta-D-glucosaminyl 1-phosphate phosphohydrolase (EC 3.6.1.54), no gene assigned.
- Sedoheptulose7-phosphate -> D-Glycero-D-manno-heptose7-phosphate in the cytosol. D-glycero-beta-D-manno-heptose-7-phosphate aldose-ketose-isomerase (EC 5.3.1.28), no gene assigned.
- ATP + D-Glycero-D-manno-heptose7-phosphate -> ADP + H+ + D-Glycero-D-manno-heptose1-7-bisphosphate in the cytosol. ATP:D-glycero-beta-D-manno-heptose 7-phosphate 1-phosphotransferase (EC 2.7.1.167), no gene assigned.
- H2O + D-Glycero-D-manno-heptose1-7-bisphosphate -> Phosphate + D-Glycero-D-manno-heptose1-phosphate in the cytosol. D-glycero-beta-D-manno-heptose 1,7-bisphosphate 7-phosphohydrolase (EC 3.1.3.82), no gene assigned.
- ATP + D-Glycero-D-manno-heptose1-phosphate -> PPi + ADP-D-glycero-D-manno-heptose in the cytosol. ATP:D-glycero-beta-D-manno-heptose 1-phosphate adenylyltransferase (EC 2.7.7.70), no gene assigned.
- ADP-D-glycero-D-manno-heptose -> ADP-L-glycero-D-manno-heptose in the cytosol. ADP-D-glycero-D-manno-heptose 6-epimerase (EC 5.1.3.20), no gene assigned.

Genes: TQ29_RS17025, TQ29_RS10130, TQ29_RS08575, TQ29_RS08405, TQ29_RS06055, TQ29_RS00460, TQ29_RS07955, TQ29_RS17020, TQ29_RS05575, TQ29_RS08565